Glycogen biosynthesis in Actinomycetospora cinnamomea

Class: Glycan biosynthesis. Proteins placed by automatic annotation (unreviewed entries).

Member: maltokinase (EC 2.7.1.175). Genes: C8D89_101550 (A0A2U1FR86)
  D-maltose + ATP = alpha-maltose 1-phosphate + ADP + H(+) [RHEA:31915]
Other members. Genes: glgB (C8D89_101551, A0A2U1FRB0)
